Protoheme biosynthesis in Marinithermus hydrothermalis DSM 14884

Class: Porphyrin-containing compound metabolism. Proteins placed by automatic annotation (unreviewed entries).

Sub-pathway: protoheme from protoporphyrin-IX
Step 1 of 1: protoporphyrin ferrochelatase (EC 4.98.1.1); coproporphyrin ferrochelatase (EC 4.99.1.9). Genes: hemH (Marky_1142, F2NP82)
  heme b + 2 H(+) = protoporphyrin IX + Fe(2+) [RHEA:22584]
  Fe-coproporphyrin III + 2 H(+) = coproporphyrin III + Fe(2+) [RHEA:49572]

Not placed at a step:
Member: coproporphyrinogen III oxidase (coproporphyrin-forming) (EC 1.3.3.15). Genes: Marky_1141 (F2NP81)
  coproporphyrinogen III + 3 O2 = coproporphyrin III + 3 H2O2 [RHEA:43436]
